A KEGG organism pathway
Organism: Carettochelys insculpta (pitted-shelled turtle) (Eukaryotes > Animals > Reptiles > Testudines)
Derived from the reference map by orthology, which does not show that the pathway is active here.
Only part of this genome's gene assignments is listed here.

Interactions and regulation (reference wiring, genes placed by orthology):
- Key: -> activation, -| inhibition, => induced expression, =| repressed expression, --- binding, -+- dissociation, ..> indirect effect, -/- lost interaction, ... state change.
- SORBS1 --- FLOT2/FLOT1
- RAPGEF1 --- CBL/CBLC/CBLB
- RAPGEF1 -> RHOQ
- CRKL/CRK -> RHOQ
- EXOC7 --- RHOQ
- EXOC7 ..> SLC2A4
- SLC2A4 is linked to D-Glucose (relation type not given)
- TRIP10 --- RHOQ
- TRIP10 ..> SLC2A4
- SOCS1 group (SOCS1, SOCS2, SOCS3, SOCS4, 142024238 [SOCS3]) -| INSR (dephosphorylation)
- INSR -> SH2B2; CBL/CBLC/CBLB; SHC1 group (SHC1, SHC2, SHC3, SHC4); IRS1/IRS2/IRS4 (phosphorylation)
- SH2B2 -> CBL/CBLC/CBLB (inhibition)
- IRS1/IRS2/IRS4 -> GRB2; PIK3CA group (PIK3CA, PIK3CB, PIK3CD, PIK3R2, PIK3R1, PIK3R3)
- PIK3CA group -> PRKCZ/PRKCI; PDPK1; the complex of RPTOR + MTOR via Phosphatidylinositol-3,4,5-trisphosphate
- PRKCZ/PRKCI -> SLC2A4 (indirect effect)
- PRKCZ/PRKCI ..> SREBF1
- SREBF1 -> ACACA/ACACB; FASN; PKLR; HK2 group (HK2, HK1, GCK, 142016089 [HK], 142021236 [HK]) (indirect effect)
- PDPK1 -> AKT3/AKT1/AKT2; RPS6KB2/RPS6KB1 (phosphorylation)
- PDPK1 -> PRKCZ/PRKCI (phosphorylation)
- AKT3/AKT1/AKT2 -> PDE3B; the complex of RPTOR + MTOR (phosphorylation)
- AKT3/AKT1/AKT2 -| FOXO1; GSK3B; BAD; TSC2 (phosphorylation)
- AKT3/AKT1/AKT2 ..> PPP1CB group (PPP1CB, PPP1CA, PPP1CC, PPP1R3E, PPP1R3B, PPP1R3C, PPP1R3D, PPP1R3A, 142004115 [PPP1R3], 142020754 [PPP1R3]); SLC2A4
- GSK3B -| GYS2/GYS1 (phosphorylation)
- GYS2/GYS1 -> Starch
- FOXO1 -+- PPARGC1A
- FOXO1 => G6PC2 group (G6PC2, G6PC3, 142002530 [G6PC], 142002816 [G6PC], 142002817 [G6PC]); 142013568 [FBP]/142013572 [FBP]; PCK2/PCK1
- PPP1CB group -| PHKG2 group (PHKG2, PHKG1, CALML6, CALM2, CALM1, CALML4, CALM3, PHKA2, PHKA1, PHKB, 142007540 [CALM], 142010479 [CALM], 142018823 [CALM]) (dephosphorylation)
- PPP1CB group -> GYS2/GYS1 (dephosphorylation)
- PHKG2 group -> PYGL/PYGM (phosphorylation)
- PYGL/PYGM -| Starch
- PDE3B -| 3',5'-Cyclic AMP
- 3',5'-Cyclic AMP -> PRKACA group (PRKACA, PRKACB, PRKAR2B, PRKAR2A, PRKAR1B, PRKAR1A)
- PRKACA group -> LIPE (phosphorylation)
- the complex of RPTOR + MTOR -> RPS6KB2/RPS6KB1 (phosphorylation)
- the complex of RPTOR + MTOR -| EIF4EBP1 (phosphorylation)
- RPS6KB2/RPS6KB1 -> RPS6
- GRB2 -> SOS1/SOS2
- SOS1/SOS2 -> HRAS group (HRAS, KRAS, NRAS, 142024355 [KRAS])
- HRAS group -> BRAF/RAF1/ARAF
- BRAF/RAF1/ARAF -> MAP2K1/MAP2K2 (phosphorylation)
- MAP2K1/MAP2K2 -> MAPK1 (phosphorylation)
- MAPK1 -> MKNK2/MKNK1; ELK1 (phosphorylation)
- SHC1 group -> GRB2
- PTPN1 -| INSR; IRS1/IRS2/IRS4 (dephosphorylation)
- INPPL1/142020009 [SHIP2] -| Phosphatidylinositol-3,4,5-trisphosphate
- INPP5A -| Phosphatidylinositol-3,4,5-trisphosphate
- PRKAA1 group (PRKAA1, PRKAA2, PRKAB2, PRKAB1, PRKAG1, PRKAG2, PRKAG3) -| ACACA/ACACB (phosphorylation)
- INS -> INSR
- MAPK10/MAPK8/MAPK9 -| IRS1/IRS2/IRS4 (phosphorylation)
- IKBKB -| IRS1/IRS2/IRS4 (phosphorylation)
- PTPRF -| INSR; IRS1/IRS2/IRS4 (dephosphorylation)
- PTPRF ..> SHC1 group
- the complex of TSC2 + TSC1 -| RHEB
- RHEB -> the complex of RPTOR + MTOR

Genes:
- FASN (142023389): (RefSeq) fatty acid synthase isoform X1 [K00665; EC 2.3.1.85]
- PYGL (142014133): (RefSeq) glycogen phosphorylase, liver form [K00688; EC 2.4.1.1]
- PYGM (142019094): (RefSeq) glycogen phosphorylase, muscle form [K00688; EC 2.4.1.1]
- GYS2 (142007168): (RefSeq) glycogen [starch] synthase, liver [K00693; EC 2.4.1.11]
- GYS1 (142024197): (RefSeq) glycogen [starch] synthase, muscle [K00693; EC 2.4.1.11]
- HK2 (142004347): (RefSeq) hexokinase-2 [K00844; EC 2.7.1.1]
- HK1 (142016088): (RefSeq) hexokinase-1 [K00844; EC 2.7.1.1]
- 142016089: hexokinase HKDC1 [K00844; EC 2.7.1.1]
- 142021236: hexokinase-3-like [K00844; EC 2.7.1.1]
- PHKG2 (142014940): (RefSeq) phosphorylase b kinase gamma catalytic chain, liver\/testis isoform [K00871; EC 2.7.11.19]
- PHKG1 (142023227): (RefSeq) phosphorylase b kinase gamma catalytic chain, skeletal muscle\/heart isoform [K00871; EC 2.7.11.19]
- PIK3CA (142018163): (RefSeq) phosphatidylinositol 4,5-bisphosphate 3-kinase catalytic subunit alpha isoform [K00922; EC 2.7.1.153]
- PIK3CB (142018487): (RefSeq) phosphatidylinositol 4,5-bisphosphate 3-kinase catalytic subunit beta isoform isoform X1 [K00922; EC 2.7.1.153]
- PIK3CD (142025585): (RefSeq) phosphatidylinositol 4,5-bisphosphate 3-kinase catalytic subunit delta isoform isoform X1 [K00922; EC 2.7.1.153]
- 142002530: LOW QUALITY PROTEIN: glucose-6-phosphatase catalytic subunit 1-like [K01084; EC 3.1.3.9]
- 142002816: glucose-6-phosphatase catalytic subunit 1-like isoform X1 [K01084; EC 3.1.3.9]
- 142002817: glucose-6-phosphatase catalytic subunit 1-like [K01084; EC 3.1.3.9]
- G6PC2 (142016621): (RefSeq) glucose-6-phosphatase 2 isoform X1 [K01084; EC 3.1.3.9]
- G6PC3 (142024913): (RefSeq) glucose-6-phosphatase 3 [K01084; EC 3.1.3.9]
- INPP5A (142016167): (RefSeq) inositol polyphosphate-5-phosphatase A isoform X1 [K01106; EC 3.1.3.56]
- PCK2 (142005115): (RefSeq) phosphoenolpyruvate carboxykinase [GTP], mitochondrial isoform X1 [K01596; EC 4.1.1.32]
- PCK1 (142022152): (RefSeq) phosphoenolpyruvate carboxykinase, cytosolic [GTP] [K01596; EC 4.1.1.32]
- ACACB (142022621): (RefSeq) acetyl-CoA carboxylase 2 isoform X1 [K01946; EC 6.4.1.2, 6.3.4.14, 2.1.3.15]
- BAD (142019110): Bcl-2-antagonist of cell death [K02158]
- CALML6 (142000999): calmodulin [K02183]
- 142007540: calmodulin [K02183]
- 142010479: calmodulin [K02183]
- CALM2 (142010968): calmodulin [K02183]
- CALM1 (142014293): calmodulin [K02183]
- 142018823: calmodulin [K02183]
- CALML4 (142019653): calmodulin [K02183]
- CALM3 (142024362): calmodulin [K02183]
- PIK3R2 (142002235): phosphoinositide-3-kinase regulatory subunit alpha/beta/delta [K02649]
- PIK3R1 (142013729): phosphoinositide-3-kinase regulatory subunit alpha/beta/delta [K02649]
- PIK3R3 (142018031): phosphoinositide-3-kinase regulatory subunit alpha/beta/delta [K02649]
- HRAS (142014000): GTPase HRas [K02833]
- RPS6 (142013501): small subunit ribosomal protein S6e [K02991]
- GSK3B (142016535): (RefSeq) glycogen synthase kinase-3 beta isoform X1 [K03083; EC 2.7.11.26]
- SOS1 (142010813): son of sevenless [K03099]
- SOS2 (142014126): son of sevenless [K03099]
- 142013568: fructose-1,6-bisphosphatase 1 [K03841; EC 3.1.3.11]
- 142013572: fructose-1,6-bisphosphatase isozyme 2 [K03841; EC 3.1.3.11]
- PRKACA (142002960): (RefSeq) cAMP-dependent protein kinase catalytic subunit alpha isoform X1 [K04345; EC 2.7.11.11]
- PRKACB (142017429): (RefSeq) cAMP-dependent protein kinase catalytic subunit beta isoform X1 [K04345; EC 2.7.11.11]
- GRB2 (142023670): growth factor receptor-bound protein 2 [K04364]
- BRAF (142019817): (RefSeq) serine\/threonine-protein kinase B-raf isoform X1 [K04365; EC 2.7.11.1]
- RAF1 (142019353): (RefSeq) RAF proto-oncogene serine\/threonine-protein kinase isoform X1 [K04366; EC 2.7.11.1]
- MAP2K1 (142019420): (RefSeq) dual specificity mitogen-activated protein kinase kinase 1 isoform X1 [K04368; EC 2.7.12.2]
- MAP2K2 (142002179): (RefSeq) dual specificity mitogen-activated protein kinase kinase 2 [K04369; EC 2.7.12.2]
- MAPK1 (142022849): (RefSeq) mitogen-activated protein kinase 1 [K04371; EC 2.7.11.24]
- MKNK2 (142002459): (RefSeq) MAP kinase-interacting serine\/threonine-protein kinase 2 [K04372; EC 2.7.11.1]
- MKNK1 (142017452): (RefSeq) MAP kinase-interacting serine\/threonine-protein kinase 1 isoform X1 [K04372; EC 2.7.11.1]
- ELK1 (142025065): ETS domain-containing protein Elk-1 [K04375]
- CRKL (142022853): C-crk adapter molecule crk [K04438]
- CRK (142023215): C-crk adapter molecule crk [K04438]
- MAPK10 (142012158): (RefSeq) mitogen-activated protein kinase 10 isoform X1 [K04440; EC 2.7.11.24]
- MAPK8 (142015932): (RefSeq) mitogen-activated protein kinase 8 isoform X1 [K04440; EC 2.7.11.24]
- MAPK9 (142021321): (RefSeq) mitogen-activated protein kinase 9 isoform X1 [K04440; EC 2.7.11.24]
- AKT3 (142011134): (RefSeq) RAC-gamma serine\/threonine-protein kinase isoform X1 [K04456; EC 2.7.11.1]
- AKT1 (142014206): (RefSeq) RAC-alpha serine\/threonine-protein kinase [K04456; EC 2.7.11.1]
- AKT2 (142024315): (RefSeq) RAC-beta serine\/threonine-protein kinase [K04456; EC 2.7.11.1]
- INS (142013985): insulin [K04526]
- INSR (142002135): (RefSeq) insulin receptor isoform X1 [K04527; EC 2.7.10.1]
- RPS6KB2 (142014036): (RefSeq) ribosomal protein S6 kinase beta-2 [K04688; EC 2.7.11.1]
- RPS6KB1 (142023271): (RefSeq) ribosomal protein S6 kinase beta-1 isoform X1 [K04688; EC 2.7.11.1]
- SOCS1 (142021669): suppressor of cytokine signaling 1 [K04694]
- SOCS2 (142022230): suppressor of cytokine signaling 2 [K04695]
- SOCS3 (142023461): suppressor of cytokine signaling 3 [K04696]
- 142024238: suppressor of cytokine signaling 3 [K04696]
- SOCS4 (142015227): suppressor of cytokine signaling 4 [K04697]
- CBL (142001512): E3 ubiquitin-protein ligase CBL isoform X1 [K04707; EC 2.3.2.27]
- CBLC (142003563): E3 ubiquitin-protein ligase CBL-C isoform X1 [K04707; EC 2.3.2.27]
- PRKAR2B (142007486): cAMP-dependent protein kinase regulator [K04739]
- PRKAR2A (142019009): cAMP-dependent protein kinase regulator [K04739]
- PRKAR1B (142021425): cAMP-dependent protein kinase regulator [K04739]
- PRKAR1A (142023713): cAMP-dependent protein kinase regulator [K04739]
- PTPRF (142018070): (RefSeq) receptor-type tyrosine-protein phosphatase F isoform X1 [K05695; EC 3.1.3.48]
- PTPN1 (142022096): (RefSeq) tyrosine-protein phosphatase non-receptor type 1 isoform X1 [K05696; EC 3.1.3.48]
- PRKCI (142018434): (RefSeq) protein kinase C iota type [K06069; EC 2.7.11.13]
- SORBS1 (142015816): sorbin and SH3 domain containing protein 1 [K06086]
- PPP1CB (142011032): (RefSeq) serine\/threonine-protein phosphatase PP1-beta catalytic subunit [K06269; EC 3.1.3.16]
- PPP1CA (142014861): (RefSeq) serine\/threonine-protein phosphatase PP1-alpha catalytic subunit [K06269; EC 3.1.3.16]
- PPP1CC (142022558): (RefSeq) serine\/threonine-protein phosphatase PP1-gamma catalytic subunit isoform X1 [K06269; EC 3.1.3.16]
- PDPK1 (142021471): (RefSeq) 3-phosphoinositide-dependent protein kinase 1 isoform X1 [K06276; EC 2.7.11.1]
- RAPGEF1 (142023793): Rap guanine nucleotide exchange factor 1 [K06277]
- SHC1 (142003913): SHC-transforming protein 1 [K06279]
- IRS2 (142011111): insulin receptor substrate 2 [K07187]
- IRS4 (142020246): insulin receptor substrate 2 [K07187]
- LIPE (142003761): (RefSeq) hormone-sensitive lipase isoform X1 [K07188; EC 3.1.1.79]
- 142004115: protein phosphatase 1 regulatory subunit 3A/B/C/D/E [K07189]
- PPP1R3E (142004589): protein phosphatase 1 regulatory subunit 3A/B/C/D/E [K07189]
- PPP1R3B (142012904): protein phosphatase 1 regulatory subunit 3A/B/C/D/E [K07189]
- PPP1R3C (142015745): protein phosphatase 1 regulatory subunit 3A/B/C/D/E [K07189]
- 142020754: protein phosphatase 1 regulatory subunit 3A/B/C/D/E [K07189]
- PPP1R3D (142022284): protein phosphatase 1 regulatory subunit 3A/B/C/D/E [K07189]
- PPP1R3A (142023617): protein phosphatase 1 regulatory subunit 3A/B/C/D/E [K07189]
- PHKA2 (142012889): phosphorylase kinase alpha/beta subunit [K07190]
- PHKA1 (142020355): phosphorylase kinase alpha/beta subunit [K07190]
- PHKB (142020865): phosphorylase kinase alpha/beta subunit [K07190]
- SLC2A4 (142005733): MFS transporter, SP family, solute carrier family 2 (facilitated glucose transporter), member 4 [K07191]
- FLOT2 (142022937): flotillin [K07192]
- FLOT1 (142025104): flotillin [K07192]
- SH2B2 (142023206): SH2B adapter protein 2 [K07193]
- RHOQ (142010961): Ras homolog gene family, member Q [K07194]
- EXOC7 (142023377): exocyst complex component 7 [K07195]
- TRIP10 (142002959): thyroid hormone receptor interactor 10 [K07196]
- SREBF1 (142021461): sterol regulatory element-binding transcription factor 1 [K07197]
- PRKAA1 (142013788): (RefSeq) 5'-AMP-activated protein kinase catalytic subunit alpha-1 [K07198; EC 2.7.11.31]
- PRKAA2 (142017445): (RefSeq) 5'-AMP-activated protein kinase catalytic subunit alpha-2 isoform X1 [K07198; EC 2.7.11.31]
- PRKAB2 (142017700): 5'-AMP-activated protein kinase, regulatory beta subunit [K07199]
- PRKAB1 (142022798): 5'-AMP-activated protein kinase, regulatory beta subunit [K07199]
- PRKAG1 (142002958): 5'-AMP-activated protein kinase, regulatory gamma subunit [K07200]
- PRKAG2 (142008128): 5'-AMP-activated protein kinase, regulatory gamma subunit [K07200]
- PRKAG3 (142016983): 5'-AMP-activated protein kinase, regulatory gamma subunit [K07200]
- FOXO1 (142009271): forkhead box protein O1 [K07201]
- PPARGC1A (142012422): alpha peroxisome proliferator-activated receptor gamma coactivator 1-alpha [K07202]
- MTOR (142001048): (RefSeq) serine\/threonine-protein kinase mTOR isoform X1 [K07203; EC 2.7.11.1]
- RPTOR (142023536): regulatory associated protein of mTOR [K07204]
- EIF4EBP1 (142004202): eukaryotic translation initiation factor 4E binding protein 1 [K07205]
- TSC1 (142024107): tuberous sclerosis 1 [K07206]
- TSC2 (142021878): tuberous sclerosis 2 [K07207]
- RHEB (142008941): Ras homolog enriched in brain [K07208]
- IKBKB (142004250): (RefSeq) inhibitor of nuclear factor kappa-B kinase subunit beta isoform X1 [K07209; EC 2.7.11.10]
- KRAS (142018602): GTPase KRas [K07827]
- 142024355: GTPase KRas [K07827]
- NRAS (142001792): GTPase NRas [K07828]
- ARAF (142024450): (RefSeq) serine\/threonine-protein kinase A-Raf isoform X1 [K08845; EC 2.7.11.1]
- ACACA (142023146): (RefSeq) acetyl-CoA carboxylase 1 [K11262; EC 6.4.1.2, 6.3.4.14, 2.1.3.15]
- PKLR (142003538): (RefSeq) pyruvate kinase PKLR [K12406; EC 2.7.1.40]
- GCK (142004275): (RefSeq) hexokinase-4 [K12407; EC 2.7.1.2]
- PDE3B (142014713): (RefSeq) cGMP-inhibited 3',5'-cyclic phosphodiesterase 3B [K13296; EC 3.1.4.17]
- 142020009: phosphatidylinositol 3,4,5-trisphosphate 5-phosphatase 2-like isoform X1 [K15909; EC 3.1.3.86]
- INPPL1 (142024584): (RefSeq) phosphatidylinositol 3,4,5-trisphosphate 5-phosphatase 2 isoform X1 [K15909; EC 3.1.3.86]
- IRS1 (142018512): insulin receptor substrate 1 [K16172]
- SHC2 (142002306): SHC-transforming protein 2 [K17447]
- SHC3 (142013094): SHC-transforming protein 3 [K17448]
- SHC4 (142019528): SHC-transforming protein 4 [K17449]
- TBC1D4 (142010489): TBC1 domain family member 4 [K17902]
- PRKCZ (142000940): (RefSeq) protein kinase C zeta type isoform X1 [K18952; EC 2.7.11.13]
- CBLB (142015463): E3 ubiquitin-protein ligase CBL-B isoform X1 [K22517; EC 2.3.2.27]

Name of this pathway: Insulin signaling pathway - Carettochelys insculpta (pitted-shelled turtle)
KEGG pathway ciz04910
Class: Organismal Systems > Endocrine system
